Molybdopterin biosynthesis in Arthrobacter oryzae

Class: Cofactor biosynthesis. Proteins placed by automatic annotation (unreviewed entries).

Member: molybdopterin molybdotransferase (EC 2.10.1.1). Genes: D7003_11230 (A0A3N0BXB6), D7003_05550 (A0A3N0C561)
  adenylyl-molybdopterin + molybdate = Mo-molybdopterin + AMP + H(+) [RHEA:35047]
Member: GTP 3',8-cyclase (EC 4.1.99.22). Genes: moaA (D7003_05570, A0A3N0C4N5)
  GTP + AH2 + S-adenosyl-L-methionine = (8S)-3',8-cyclo-7,8-dihydroguanosine 5'-triphosphate + 5'-deoxyadenosine + L-methionine + A + H(+) [RHEA:49576]
Member: cyclic pyranopterin monophosphate synthase (EC 4.6.1.17). Genes: moaC (D7003_05545, A0A3N0C4G2)
  (8S)-3',8-cyclo-7,8-dihydroguanosine 5'-triphosphate = cyclic pyranopterin phosphate + diphosphate [RHEA:49580]
